# Fatty Acid Oxidation (Butanoate) (SMP0372941)

Organism: Barnesiella intestinihominis YIT 11860
Category: Metabolite Pathway / Metabolic
Propagated by homology from SMP0001033

## Reactions among these elements
1. Butyryl-CoA + an oxidized electron-transfer flavoprotein  + Hydrogen Ion => Crotonoyl-CoA + Reduced electron-transfer flavoprotein

## Proteins
Acetyl-coenzyme A synthetase; Aminopeptidase

## Genes in the diagram
menB, HMPREF9448_02427, HMPREF9448_02400, HMPREF9448_00890

## Compounds and other labels in the diagram
3-Hydroxybutyryl-CoA; Acetoacetyl-CoA; Acetyl-CoA; Adenosine monophosphate; Adenosine triphosphate; an oxidized electron-transfer flavoprotein ; Butyric acid; Butyryl-CoA; Coenzyme A; Crotonoyl-CoA; Hydrogen Ion; NAD; NADH; Protein; Reduced electron-transfer flavoprotein; Water

## Summary
Fatty acid oxidation is also known as beta-oxidation. Fatty acids are an important energy source because they are anhydrous and can be reduced. Fatty acids are good sources of energy as they yield more energy than carbohydrates. The fatty acid oxidation pathway degrades fatty acids into acetyl-CoA under anaerobic and aerobic conditions. Enzymes of this pathway can process short and long chain fatty acids. The first step in the pathway is the conversion of acyl-CoA to enoyl-CoA. The pathway continues in a cycle, each turn removing two carbon atoms from the input acyl-CoA to produce acetyl-CoA. Each turn also produces NADH.